Peptidoglycan biosynthesis in Streptomyces cadmiisoli

Class: Cell wall biogenesis. Proteins placed by automatic annotation (unreviewed entries).

Member: D-alanine--D-alanine ligase (EC 6.3.2.4). Genes: ddl (DN051_12440, A0A2Z4IWA9)
  2 D-alanine + ATP = D-alanyl-D-alanine + ADP + phosphate + H(+) [RHEA:11224]
Member: UDP-N-acetylmuramate dehydrogenase (EC 1.3.1.98). Genes: murB (DN051_17035, A0A2Z4IZ71)
  UDP-N-acetyl-alpha-D-muramate + NADP(+) = UDP-N-acetyl-3-O-(1-carboxyvinyl)-alpha-D-glucosamine + NADPH + H(+) [RHEA:12248]
Member: UDP-N-acetylmuramoyl-L-alanine--D-glutamate ligase (EC 6.3.2.9). Genes: murD (DN051_27975, A0A2Z4J6N8)
  UDP-N-acetyl-alpha-D-muramoyl-L-alanine + D-glutamate + ATP = UDP-N-acetyl-alpha-D-muramoyl-L-alanyl-D-glutamate + ADP + phosphate + H(+) [RHEA:16429]
Member: UDP-N-acetylglucosamine 1-carboxyvinyltransferase (EC 2.5.1.7). Genes: murA (DN051_23910, A0A2Z4J2R7)
  phosphoenolpyruvate + UDP-N-acetyl-alpha-D-glucosamine = UDP-N-acetyl-3-O-(1-carboxyvinyl)-alpha-D-glucosamine + phosphate [RHEA:18681]
Member: UDP-N-acetylmuramate--L-alanine ligase (EC 6.3.2.8). Genes: murC (DN051_10670, A0A2Z4IW68)
  UDP-N-acetyl-alpha-D-muramate + L-alanine + ATP = UDP-N-acetyl-alpha-D-muramoyl-L-alanine + ADP + phosphate + H(+) [RHEA:23372]
Member: UDP-N-acetylmuramoyl-L-alanyl-D-glutamate--2,6-diaminopimelate ligase (EC 6.3.2.13). Genes: murE (DN051_27960, A0A2Z4J4T7)
  UDP-N-acetyl-alpha-D-muramoyl-L-alanyl-D-glutamate + meso-2,6-diaminopimelate + ATP = UDP-N-acetyl-alpha-D-muramoyl-L-alanyl-gamma-D-glutamyl-meso-2,6-diaminopimelate + ADP + phosphate + H(+) [RHEA:23676]
Member: UDP-N-acetylmuramoyl-tripeptide--D-alanyl-D-alanine ligase (EC 6.3.2.10). Genes: murF (DN051_27965, A0A2Z4J479)
  D-alanyl-D-alanine + UDP-N-acetyl-alpha-D-muramoyl-L-alanyl-gamma-D-glutamyl-meso-2,6-diaminopimelate + ATP = UDP-N-acetyl-alpha-D-muramoyl-L-alanyl-gamma-D-glutamyl-meso-2,6-diaminopimeloyl-D-alanyl-D-alanine + ADP + phosphate + H(+) [RHEA:28374]
Member: phospho-N-acetylmuramoyl-pentapeptide-transferase (EC 2.7.8.13). Genes: mraY (DN051_27970, A0A2Z4J475)
  UDP-N-acetyl-alpha-D-muramoyl-L-alanyl-gamma-D-glutamyl-meso-2,6-diaminopimeloyl-D-alanyl-D-alanine + di-trans,octa-cis-undecaprenyl phosphate = di-trans,octa-cis-undecaprenyl diphospho-N-acetyl-alpha-D-muramoyl-L-alanyl-D-glutamyl-meso-2,6-diaminopimeloyl-D-alanyl-D-alanine + UMP [RHEA:28386]
Member: undecaprenyldiphospho-muramoylpentapeptide beta-N-acetylglucosaminyltransferase (EC 2.4.1.227). Genes: murG (DN051_27985, A0A2Z4J4B2)
  di-trans,octa-cis-undecaprenyl diphospho-N-acetyl-alpha-D-muramoyl-L-alanyl-D-glutamyl-meso-2,6-diaminopimeloyl-D-alanyl-D-alanine + UDP-N-acetyl-alpha-D-glucosamine = di-trans,octa-cis-undecaprenyl diphospho-[N-acetyl-alpha-D-glucosaminyl-(1->4)]-N-acetyl-alpha-D-muramoyl-L-alanyl-D-glutamyl-meso-2,6-diaminopimeloyl-D-alanyl-D-alanine + UDP + H(+) [RHEA:31227]
Member: lipid II isoglutaminyl synthase (glutamine-hydrolyzing) (EC 6.3.5.13); glutaminase (EC 3.5.1.2). Genes: gatD (DN051_32970, A0A2Z4J7B6)
  beta-D-GlcNAc-(1->4)-Mur2Ac(oyl-L-Ala-gamma-D-Glu-L-Lys-D-Ala-D-Ala)-di-trans,octa-cis-undecaprenyl diphosphate + L-glutamine + ATP + H2O = beta-D-GlcNAc-(1->4)-Mur2Ac(oyl-L-Ala-D-isoglutaminyl-L-Lys-D-Ala-D-Ala)-di-trans,octa-cis-undecaprenyl diphosphate + L-glutamate + ADP + phosphate + H(+) [RHEA:57928]
  L-glutamine + H2O = L-glutamate + NH4(+) [RHEA:15889]
Member: lipid II isoglutaminyl synthase (glutamine-hydrolyzing) (EC 6.3.5.13). Genes: murT (DN051_32975, A0A2Z4J7J6)
  beta-D-GlcNAc-(1->4)-Mur2Ac(oyl-L-Ala-gamma-D-Glu-L-Lys-D-Ala-D-Ala)-di-trans,octa-cis-undecaprenyl diphosphate + L-glutamine + ATP + H2O = beta-D-GlcNAc-(1->4)-Mur2Ac(oyl-L-Ala-D-isoglutaminyl-L-Lys-D-Ala-D-Ala)-di-trans,octa-cis-undecaprenyl diphosphate + L-glutamate + ADP + phosphate + H(+) [RHEA:57928]
  beta-D-GlcNAc-(1->4)-Mur2Ac(oyl-L-Ala-gamma-D-Glu-L-Lys-D-Ala-D-Ala)-di-trans,octa-cis-undecaprenyl diphosphate + ATP = beta-D-GlcNAc-(1->4)-Mur2Ac(oyl-L-Ala-gamma-D-O-P-Glu-L-Lys-D-Ala-D-Ala)-di-trans,octa-cis-undecaprenyl diphosphate + ADP [RHEA:59488]
  beta-D-GlcNAc-(1->4)-Mur2Ac(oyl-L-Ala-gamma-D-O-P-Glu-L-Lys-D-Ala-D-Ala)-di-trans,octa-cis-undecaprenyl diphosphate + NH4(+) = beta-D-GlcNAc-(1->4)-Mur2Ac(oyl-L-Ala-D-isoglutaminyl-L-Lys-D-Ala-D-Ala)-di-trans,octa-cis-undecaprenyl diphosphate + phosphate + H(+) [RHEA:57932]
Other members. Genes: DN051_05855 (A0A2Z4IUC5), DN051_12965 (A0A2Z4IX46), DN051_12970 (A0A2Z4IXX4), DN051_15730 (A0A2Z4IZ67), DN051_22385 (A0A2Z4J1L2), DN051_22600 (A0A2Z4J407), DN051_27640 (A0A2Z4J4I0), DN051_16050 (A0A2Z4JC08), DN051_41540 (A0A2Z4JDA4), DN051_42755 (A0A2Z4JEQ5)
